Organism: Hathewaya proteolytica DSM 3090. Proteins placed by automatic annotation (unreviewed entries).

Sub-pathway: ppGpp from GTP
Step 1 of 2: GTP diphosphokinase (EC 2.7.6.5). Genes: SAMN02745248_01626 (A0A1M6P7Y6)
  GTP + ATP = guanosine 3'-diphosphate 5'-triphosphate + AMP [RHEA:22088]

Not placed at a step:
Other members. Genes: SAMN02745248_01244 (A0A1M6N2V5), SAMN02745248_01325 (A0A1M6N936)

Pathway: ppGpp biosynthesis (purine metabolism) in Hathewaya proteolytica DSM 3090.
